# Lipid metabolism > lipid degradation > triacylglycerol lipase activities > diacyl-/triacylglycerol lipase activities > lipase (ATGL)

Organism: Anthoceros agrestis
Source: MapMan bin assignment (PLAZA 5.0)

Genes assigned to this bin (2):
- AagrBONN_evm.TU.Sc2ySwM_344.3947
- AagrBONN_evm.TU.Sc2ySwM_344.3941

Identifier: 5.7.1.2.4
Parent bin: Lipid metabolism > lipid degradation > triacylglycerol lipase activities > diacyl-/triacylglycerol lipase activities
